Lipid metabolism > glycerolipid synthesis > phosphatidic acid > lipid phosphate phosphatase
Galdieria sulphuraria, MapMan bin assignment (Mercator4 X4, Ensembl Plants 39)

Identifier: 5.2.1.6
Parent bin: Lipid metabolism > glycerolipid synthesis > phosphatidic acid

Genes assigned to this bin (3):
- Gasu_06460 (phosphatidic acid phosphatase type 2B-like protein)
- Gasu_38610 (phosphatidic acid phosphatase type 2B-like protein)
- Gasu_58240 (phosphatidate phosphatase)
